Organism: Novosphingobium barchaimii LL02. Proteins placed by automatic annotation (unreviewed entries).

Sub-pathway: sirohydrochlorin from precorrin-2
Step 1 of 1: precorrin-2 dehydrogenase (EC 1.3.1.76). Genes: V474_19260 (A0A0J7XTN4)
  precorrin-2 + NAD(+) = sirohydrochlorin + NADH + 2 H(+) [RHEA:15613]

Not placed at a step:
Other members. Genes: V474_05475 (A0A0J7XGP0), V474_02680 (A0A0J7XIW4)

Pathway: siroheme biosynthesis (porphyrin-containing compound metabolism) in Novosphingobium barchaimii LL02.
